# Riboflavin metabolism - Pseudomonas chlororaphis PA23
KEGG pathway pch00740
Organism: Pseudomonas chlororaphis PA23 (Prokaryotes > Bacteria > other Gammaproteobacteria > Pseudomonas)
Projected from a reference pathway through KEGG orthologs, so not all of it need apply to this organism.
Class: Metabolism > Metabolism of cofactors and vitamins

Riboflavin biosynthesis, plants and bacteria, GTP => riboflavin/FMN/FAD (module M00125, complete in this genome):
1) GTP => 2,5-Diamino-6-(5-phospho-D-ribosylamino)pyrimidin-4(3H)-one. GTP + 4 H2O <=> Formate + 2,5-Diamino-6-(5-phospho-D-ribosylamino)pyrimidin-4(3H)-one + 2 Orthophosphate (R00425, EC 3.5.4.25). Catalysed by GTP cyclohydrolase II: EY04_28460; 3,4-dihydroxy 2-butanone 4-phosphate synthase / GTP cyclohydrolase II: EY04_28490.
2) 2,5-Diamino-6-(5-phospho-D-ribosylamino)pyrimidin-4(3H)-one => 5-Amino-6-(5'-phosphoribosylamino)uracil. 2,5-Diamino-6-(5-phospho-D-ribosylamino)pyrimidin-4(3H)-one + H2O <=> 5-Amino-6-(5'-phosphoribosylamino)uracil + Ammonia (R03459, EC 3.5.4.26). Catalysed by diaminohydroxyphosphoribosylaminopyrimidine deaminase / 5-amino-6-(5-phosphoribosylamino)uracil reductase: EY04_28500.
3) 5-Amino-6-(5'-phosphoribosylamino)uracil => 5-Amino-6-(5'-phospho-D-ribitylamino)uracil. 5-Amino-6-(5'-phospho-D-ribitylamino)uracil + NADP+ <=> 5-Amino-6-(5'-phosphoribosylamino)uracil + NADPH + H+ (R03458, EC 1.1.1.193). Catalysed by diaminohydroxyphosphoribosylaminopyrimidine deaminase / 5-amino-6-(5-phosphoribosylamino)uracil reductase: EY04_28500.
4) 5-Amino-6-(5'-phospho-D-ribitylamino)uracil => 5-Amino-6-(1-D-ribitylamino)uracil. 5-Amino-6-(5'-phospho-D-ribitylamino)uracil + H2O <=> 5-Amino-6-(1-D-ribitylamino)uracil + Orthophosphate (R07280, EC 3.1.3.104). Catalysed by FMN hydrolase / 5-amino-6-(5-phospho-D-ribitylamino)uracil phosphatase: EY04_30580.
5) New starting compound: D-Ribulose 5-phosphate => L-3,4-Dihydroxybutan-2-one 4-phosphate. D-Ribulose 5-phosphate <=> L-3,4-Dihydroxybutan-2-one 4-phosphate + Formate (R07281, EC 4.1.99.12). Catalysed by 3,4-dihydroxy 2-butanone 4-phosphate synthase / GTP cyclohydrolase II: EY04_28490.
6) 5-Amino-6-(1-D-ribitylamino)uracil + L-3,4-Dihydroxybutan-2-one 4-phosphate => 6,7-Dimethyl-8-(D-ribityl)lumazine. 5-Amino-6-(1-D-ribitylamino)uracil + L-3,4-Dihydroxybutan-2-one 4-phosphate <=> 6,7-Dimethyl-8-(D-ribityl)lumazine + 2 H2O + Orthophosphate (R04457, EC 2.5.1.78). Catalysed by 6,7-dimethyl-8-ribityllumazine synthase: EY04_22865, ribH (EY04_28485).
7) 6,7-Dimethyl-8-(D-ribityl)lumazine => Riboflavin. 2 6,7-Dimethyl-8-(D-ribityl)lumazine <=> Riboflavin + 5-Amino-6-(1-D-ribitylamino)uracil (R00066, EC 2.5.1.9). Catalysed by riboflavin synthase: EY04_28495.
8) Riboflavin => FMN. ATP + Riboflavin <=> ADP + FMN (R00549, EC 2.7.1.26). Catalysed by riboflavin kinase / FMN adenylyltransferase: EY04_27040.
9) FMN => FAD. ATP + FMN <=> Diphosphate + FAD (R00161, EC 2.7.7.2). Catalysed by riboflavin kinase / FMN adenylyltransferase: EY04_27040.

Further reactions:
  FMN => Riboflavin. FMN + H2O <=> Riboflavin + Orthophosphate (R00548, EC 3.1.3.102, 3.1.3.2). Catalysed by acid phosphatase (class A): EY04_01040, EY04_22960; FMN hydrolase / 5-amino-6-(5-phospho-D-ribitylamino)uracil phosphatase: EY04_30580.
  FMN => Reduced FMN. Reduced FMN + NAD+ <=> FMN + NADH + H+ (R05705, EC 1.5.1.36). Catalysed by flavin reductase (NADH): EY04_16660.
  Reduced FMN => Dimethylbenzimidazole. Reduced FMN + Oxygen <=> Dimethylbenzimidazole + D-Erythrose 4-phosphate + H2O (R09083, EC 1.13.11.79). Catalysed by 5,6-dimethylbenzimidazole synthase: EY04_22480.
  Dimethylallyl phosphate + Reduced FMN => Prenylated FMNH2. Dimethylallyl phosphate + Reduced FMN <=> Prenylated FMNH2 + Orthophosphate (R11225, EC 2.5.1.129). Catalysed by flavin prenyltransferase: EY04_28255.
  FMN => Reduced FMN. Reduced FMN + NADP+ <=> FMN + NADPH + H+ (R05706, EC 1.5.1.38). Catalysed by FMN reductase: EY04_21100, EY04_30985.
  Riboflavin => Reduced riboflavin. Reduced riboflavin + NAD+ <=> Riboflavin + NADH + H+ (R09750, EC 1.5.1.36). Catalysed by flavin reductase (NADH): EY04_16660.
  FAD => FADH2. FADH2 + NAD+ <=> FAD + NADH + H+ (R09748, EC 1.5.1.36). Catalysed by flavin reductase (NADH): EY04_16660.
  Dimethylallyl diphosphate => Dimethylallyl phosphate. Dimethylallyl diphosphate + H2O <=> Dimethylallyl phosphate + Orthophosphate (R12896, EC 3.6.1.-). Catalysed by ADP-ribose diphosphatase: nudF (EY04_02025).

Modules complete in this genome:
  Riboflavin biosynthesis, plants and bacteria, GTP => riboflavin/FMN/FAD (M00125)
